Menaquinone biosynthesis in Candidatus Nitrosocaldus cavascurensis

Class: Quinol/quinone metabolism. Proteins placed by automatic annotation (unreviewed entries).

Member: cyclic dehypoxanthinyl futalosine synthase (EC 1.21.98.1). Genes: mqnC (NCAV_1092, A0A2K5ARN7)
  dehypoxanthine futalosine + S-adenosyl-L-methionine = cyclic dehypoxanthinylfutalosinate + 5'-deoxyadenosine + L-methionine + H(+) [RHEA:33083]
Member: 5,8-dihydroxy-2-naphthoate synthase (EC 4.1.99.29). Genes: mqnD (NCAV_1097, A0A2K5ARQ4)
  cyclic dehypoxanthinylfutalosinate = 1,4-dihydroxy-6-naphthoate + dihydroxyacetone [RHEA:33087]
Other members. Genes: menA (NCAV_1213, A0A2K5ARV9)
